Organism: Mus musculus (translated from human by orthology)
Evidence: text mining, prediction, high-throughput screens or automatic expansion of pathway diagrams; not curated as such by hand

Text-mined or predicted regulation:
1. Transcription factors without a cited paper, each regulates transcription of [this gene product]: Cebpa [HOCOMOCO, PAZAR, DoRothEA confidence C]; Ctcf, Egr1, Hnf4a, Sox2, Stat1 [PAZAR, DoRothEA confidence D]

Target: Slc6a13
Identifier: P31649
Protein name: Sodium- and chloride-dependent GABA transporter 2